Gluconeogenesis in Cerasibacillus terrae

Class: Carbohydrate biosynthesis. Proteins placed by automatic annotation (unreviewed entries).

Member: glucose-6-phosphate isomerase (EC 5.3.1.9). Genes: pgi (FHP05_14415, A0A5C8NIC3)
  alpha-D-glucose 6-phosphate = beta-D-fructose 6-phosphate [RHEA:11816]
Member: triose-phosphate isomerase (EC 5.3.1.1). Genes: tpiA (FHP05_07420, A0A5C8NUW4)
  D-glyceraldehyde 3-phosphate = dihydroxyacetone phosphate [RHEA:18585]
Member: phosphoenolpyruvate carboxykinase (ATP) (EC 4.1.1.49). Genes: pckA (FHP05_14500, A0A5C8NGT2)
  oxaloacetate + ATP = phosphoenolpyruvate + ADP + CO2 [RHEA:18617]
Member: L-serine ammonia-lyase (EC 4.3.1.17). Genes: sdaAB (FHP05_01105, A0A5C8P3B5)
  L-serine = pyruvate + NH4(+) [RHEA:19169]
